# Homologous recombination - Pseudomonas multiresinivorans
KEGG pathway pmui03440
Organism: Pseudomonas multiresinivorans (Prokaryotes > Bacteria > other Gammaproteobacteria > Pseudomonas)
Genes are placed on KEGG's reference pathway by orthology. The organism may not use every step.
Class: Genetic Information Processing > Replication and repair

Genes:
- recJ (G4G71_25240): single-stranded-DNA-specific exonuclease RecJ [K07462; EC 3.1.-.-]
- ssb (G4G71_29190): single-stranded DNA-binding protein [K03111]
- recF (G4G71_02805): DNA replication/repair protein RecF [K03629]
- recO (G4G71_26015): DNA repair protein RecO [K03584]
- recR (G4G71_19000): recombination protein RecR [K06187]
- recA (G4G71_24510): recombinase RecA [K03553]
- polA (G4G71_01805): DNA polymerase I [K02335; EC 2.7.7.7]
- ruvA (G4G71_10275): Holliday junction branch migration protein RuvA [K03550]
- ruvB (G4G71_10280): Holliday junction branch migration DNA helicase RuvB [K03551; EC 5.6.2.4]
- ruvC (G4G71_10270): crossover junction endodeoxyribonuclease RuvC [K01159; EC 3.1.21.10]
- recG (G4G71_03865): ATP-dependent DNA helicase RecG [K03655; EC 5.6.2.4]
- recB (G4G71_26525): exodeoxyribonuclease V subunit beta [K03582; EC 3.1.11.5]
- recC (G4G71_26530): exodeoxyribonuclease V subunit gamma [K03583; EC 3.1.11.5]
- recD (G4G71_26520): exodeoxyribonuclease V subunit alpha [K03581; EC 3.1.11.5]
- dnaE (G4G71_24620): DNA polymerase III subunit alpha [K02337; EC 2.7.7.7]
- dnaN (G4G71_02810): DNA polymerase III subunit beta [K02338; EC 2.7.7.7]
- dnaX (G4G71_19010): DNA polymerase III subunit gamma/tau [K02343; EC 2.7.7.7]
- G4G71_28800: DNA polymerase III subunit delta [K02340; EC 2.7.7.7]
- G4G71_20055: DNA polymerase III subunit delta' [K02341; EC 2.7.7.7]
- G4G71_10810: 3'-5' exonuclease [K02342; EC 2.7.7.7]
- dnaQ (G4G71_11325): DNA polymerase III subunit epsilon [K02342; EC 2.7.7.7]
- G4G71_09290: DNA polymerase III subunit chi [K02339; EC 2.7.7.7]
- G4G71_00350: primosomal protein N' [K04066; EC 5.6.2.4]
